Sulfur metabolism - Aquipseudomonas alcaligenes
KEGG pathway palc00920
Organism: Aquipseudomonas alcaligenes (Prokaryotes > Bacteria > other Gammaproteobacteria > Aquipseudomonas)
Derived from the reference map by orthology, which does not show that the pathway is active here.
Class: Metabolism > Energy metabolism

Sulfur is an essential element for life and the metabolism of organic sulfur compounds plays an important role in the global sulfur cycle. Sulfur occurs in various oxidation states ranging from +6 in sulfate to -2 in sulfide (H2S). Sulfate reduction can occur in both an energy consuming assimilatory pathway and an energy producing dissimilatory pathway. The assimilatory pathway, which is found in a wide range of organisms, produces reduced sulfur compounds for the biosynthesis of S-containing amino acids and does not lead to direct excretion of sulfide. In the dissimilatory pathway, which is restricted to obligatory anaerobic bacterial and archaeal lineages, sulfate (or sulfur) is the terminal electron acceptor of the respiratory chain producing large quantities of inorganic sulfide. Both pathways start from the activation of sulfate by reaction with ATP to form adenylyl sulfate (APS). In the assimilatory pathway APS is converted to 3'-phosphoadenylyl sulfate (PAPS) and then reduced to sulfite, and sulfite is further reduced to sulfide by the assimilatory sulfite reductase. In the dissimilatory pathway APS is directly reduced to sulfite, and sulfite is further reduced to sulfide by the dissimilatory sulfite reductase. The capacity for oxidation of sulfur is quite widespread among bacteria and archaea, comprising phototrophs and chemolithoautotrophs. The SOX (sulfur-oxidation) system is a well-known sulfur oxidation pathway and is found in both photosynthetic and non-photosynthetic sulfur-oxidizing bacteria. Green sulfur bacteria and purple sulfur bacteria carry out anoxygenic photosynthesis with reduced sulfur compounds such as sulfide and elemental sulfur, as well as thiosulfate (in some species with the SOX system), as the electron donor for photoautotrophic growth. In some chemolithoautotrophic sulfur oxidizers (such as Thiobacillus denitrificans), it has been suggested that dissimilatory sulfur reduction enzymes operate in the reverse direction, forming a sulfur oxidation pathway from sulfite to APS and then to sulfate.

[Assimilatory sulfate reduction, sulfate => H2S (module M00176, complete in this genome)]
(1) Sulfate <=> Adenylyl sulfate. ATP + Sulfate <=> Diphosphate + Adenylyl sulfate (R00529, EC 2.7.7.4). Catalysed by bifunctional enzyme CysN/CysC: A0T30_16915, A0T30_05715; sulfate adenylyltransferase subunit 2: A0T30_16910, A0T30_05710, A0T30_08855.
(2) Adenylyl sulfate => 3'-Phosphoadenylyl sulfate. ATP + Adenylyl sulfate <=> ADP + 3'-Phosphoadenylyl sulfate (R00509, EC 2.7.1.25). Catalysed by bifunctional enzyme CysN/CysC: A0T30_16915, A0T30_05715.
(3) 3'-Phosphoadenylyl sulfate => Sulfite. Thioredoxin + 3'-Phosphoadenylyl sulfate <=> Thioredoxin disulfide + Sulfite + Adenosine 3',5'-bisphosphate (R02021, EC 1.8.4.8). Catalysed by phosphoadenosine phosphosulfate reductase: A0T30_12215.
(4) Sulfite <=> Hydrogen sulfide. Hydrogen sulfide + 3 NADP+ + 3 H2O <=> Sulfite + 3 NADPH + 3 H+ (R00858, EC 1.8.1.2). Catalysed by sulfite reductase (NADPH) flavoprotein alpha-component: A0T30_19165; sulfite reductase (NADPH) hemoprotein beta-component: A0T30_10740.

[Cysteine biosynthesis, serine => cysteine (module M00021, complete in this genome)]
(1) L-Serine => O-Acetyl-L-serine. L-Serine + Acetyl-CoA <=> O-Acetyl-L-serine + CoA (R00586, EC 2.3.1.30). Catalysed by serine O-acetyltransferase: A0T30_03820, A0T30_11295, A0T30_17770, A0T30_03345.
(2) O-Acetyl-L-serine + Hydrogen sulfide => L-Cysteine. O-Acetyl-L-serine + Hydrogen sulfide <=> L-Cysteine + Acetate (R00897, EC 2.5.1.47). Catalysed by cysteine synthase: A0T30_03825, A0T30_09205, A0T30_08735.

[Dimethylsulfoniopropionate (DMSP) degradation, demethylation pathway, DMSP => methanethiol (module M00990, partly present)]
(1) S,S-Dimethyl-beta-propiothetin => 3-(Methylthio)propanoate. Reaction R10333. No gene is listed for this step.
(2) 3-(Methylthio)propanoate => 3-(Methylthio)propanoyl-CoA. ATP + 3-(Methylthio)propanoate + CoA <=> AMP + Diphosphate + 3-(Methylthio)propanoyl-CoA (R10820, EC 6.2.1.44). Catalysed by 3-(methylthio)propionyl---CoA ligase: A0T30_05030.
(3) 3-(Methylthio)propanoyl-CoA => 3-(Methylthio)acryloyl-CoA. 3-(Methylthio)propanoyl-CoA + Acceptor <=> 3-(Methylthio)acryloyl-CoA + Reduced acceptor (R11130, EC 1.3.99.41). Catalysed by 3-(methylsulfanyl)propanoyl-CoA dehydrogenase: A0T30_05015, A0T30_17295, A0T30_04105, A0T30_04095.
(4) 3-(Methylthio)acryloyl-CoA => Methanethiol + Acetaldehyde. Reaction R10936. No gene is listed for this step.

[Further reactions]
3'-Phosphoadenylyl sulfate => Adenylyl sulfate. 3'-Phosphoadenylyl sulfate + H2O <=> Adenylyl sulfate + Orthophosphate (R00508, EC 3.1.3.7). Catalysed by 3'(2'), 5'-bisphosphate nucleotidase: A0T30_00330.
O-Succinyl-L-homoserine + Hydrogen sulfide => Succinate + L-Homocysteine. O-Succinyl-L-homoserine + Hydrogen sulfide <=> L-Homocysteine + Succinate (R01288, EC 2.5.1.-). Catalysed by O-succinylhomoserine sulfhydrylase: A0T30_09495.
Thiosulfate => Sulfite. Thiosulfate + Cyanide ion <=> Sulfite + Thiocyanate (R01931, EC 2.8.1.1). Catalysed by thiosulfate/3-mercaptopyruvate sulfurtransferase: A0T30_04840, A0T30_08625; thiosulfate sulfurtransferase: A0T30_20110.
L-Homoserine => O-Succinyl-L-homoserine. Succinyl-CoA + L-Homoserine <=> CoA + O-Succinyl-L-homoserine (R01777, EC 2.3.1.46). Catalysed by homoserine O-acetyltransferase/O-succinyltransferase: metX (A0T30_03460).
Alkanesulfonate => Sulfite. Alkanesulfonate + Reduced FMN + Oxygen <=> Aldehyde + FMN + Sulfite + H2O (R07210, EC 1.14.14.5). Catalysed by FMN reductase: A0T30_02910; alkanesulfonate monooxygenase: A0T30_02920.
Methanesulfonic acid => Sulfite. Methanesulfonic acid + Reduced FMN + Oxygen <=> FMN + Sulfite + H2O + Formaldehyde (R10206, EC 1.14.14.34, 1.14.14.5). Catalysed by FMN reductase: A0T30_02910; alkanesulfonate monooxygenase: A0T30_02920.

[Other genes on the map]
A0T30_02900: thiosulfate transporter subunit [K02048]
A0T30_02815: ABC transporter permease [K23163]
A0T30_02810: sulfate ABC transporter permease subunit CysT [K02046]
A0T30_02805: sulfate ABC transporter permease subunit CysW [K02047]
A0T30_02800: sulfate ABC transporter ATP-binding protein [K02045; EC 7.3.2.3]
A0T30_02860: ABC transporter substrate-binding protein [K15553]
A0T30_02870: sulfonate ABC transporter substrate-binding protein [K15553]
A0T30_02915: ABC transporter substrate-binding protein [K15553]
A0T30_02875: ABC transporter permease [K15554]
ssuC (A0T30_02925): alkanesulfonate transporter permease subunit [K15554]
A0T30_02880: sulfonate ABC transporter ATP-binding protein [K15555; EC 7.6.2.14]
ssuB (A0T30_02930): aliphatic sulfonate ABC transporter ATP-binding protein [K15555; EC 7.6.2.14]

[Compounds on the reference map, across all species]
Acetate; Succinate; 3'-Phosphoadenylyl sulfate; Adenosine 3',5'-bisphosphate; Sulfate; L-Serine; Acetaldehyde; Sulfur; Sulfite; L-Cysteine; L-Homocysteine; Adenylyl sulfate; Taurine; L-Homoserine; Hydrogen sulfide; Thiosulfate; Methanethiol; Dimethyl sulfide; O-Acetyl-L-serine; O-Succinyl-L-homoserine; Trithionate; Tetrathionate; 2-(Methylthio)ethanesulfonate; S,S-Dimethyl-beta-propiothetin; 3-(Methylthio)propanoate; Dimethyl sulfone; Dimethyl sulfoxide; Methanesulfonic acid; Alkanesulfonate; S-Sulfanylglutathione; Polysulfide; 3-(Methylthio)propanoyl-CoA; 3-(Methylthio)acryloyl-CoA; Protein-trisulfide

[Modules complete in this genome]
Cysteine biosynthesis, serine => cysteine (M00021)
Assimilatory sulfate reduction, sulfate => H2S (M00176)

[Related pathways]
Glycine, serine and threonine metabolism; Cysteine and methionine metabolism; Methane metabolism; Other carbon fixation pathways
